Organism: Glycine max
Source: MapMan bin assignment (PLAZA 5.0)

Genes assigned to this bin (6):
LOC100775826, LOC100784795, LOC100785380, LOC100811188, LOC100811491, LOC100812044

MapMan bin: Protein modification > phosphorylation > TKL protein kinase superfamily > receptor-like protein kinase (RLCK-X)
Identifier: 18.4.1.40
Parent bin: Protein modification > phosphorylation > TKL protein kinase superfamily
